Organism: Quercus lobata
Source: MapMan bin assignment (PLAZA 5.0)

Genes assigned to this bin (2):
- QL09p002605
- QL02p027188

MapMan bin: Protein biosynthesis > organelle machinery > plastidial ribosome > large ribosomal subunit proteome > component psRPL11
Identifier: 17.7.2.1.9
Parent bin: Protein biosynthesis > organelle machinery > plastidial ribosome > large ribosomal subunit proteome
